Isoleucine, leucine, valine biosynthesis in Thermanaerovibrio acidaminovorans DSM 6589

Genome GCF_000024905.1 (Synergistota); 10 of 11 orthologous groups present.

- IlvA, Threonine deaminase (COG1171; EC 4.3.1.19): TACI_RS02105 (WP_242601175.1, 413 aa), TACI_RS08910 (WP_012870443.1, 330 aa)
- IlvB, Acetolactate synthase large subunit (COG0028; EC 2.2.1.6): TACI_RS08355 (WP_012870343.1, 558 aa)
- IlvH, Acetolactate synthase small subunit (COG0440; EC 2.2.1.6): TACI_RS08325 (WP_012870337.1, 173 aa)
- IlvC, Ketol-acid reductoisomerase (COG0059; EC 1.1.1.86): TACI_RS08330 (WP_012870338.1, 335 aa)
- IlvD, Dihydroxyacid dehydratase (COG0129; EC 4.2.1.9): TACI_RS08360 (WP_012870344.1, 556 aa)
- LeuA, Isopropylmalate synthase (COG0119; EC 2.3.3.13): TACI_RS08335 (WP_012870339.1, 508 aa)
- LeuC, 3-isopropylmalate dehydratase large subunit (COG0065; EC 4.2.1.33): TACI_RS07025 (WP_012870106.1, 426 aa), TACI_RS07035 (WP_012870108.1, 420 aa), TACI_RS08340 (WP_012870340.1, 417 aa)
- LeuD, 3-isopropylmalate dehydratase small subunit (COG0066; EC 4.2.1.33): TACI_RS07030 (WP_012870107.1, 172 aa), TACI_RS07040 (WP_012870109.1, 164 aa), TACI_RS08345 (WP_012870341.1, 167 aa)
- IlvE, Branched-chain amino acid aminotransferase (COG0115; EC 2.6.1.42): TACI_RS01280 (WP_012869010.1, 277 aa), TACI_RS08365 (WP_012870345.1, 290 aa), TACI_RS08450 (WP_242601104.1, 92 aa)
- AspB, Alanine aminotransferase (COG0436; EC 2.6.1.2): TACI_RS03755 (WP_012869494.1, 387 aa)
Not found in this genome: TyrB (COG1448)
